Protein neddylation in Jacana jacana

Class: Protein modification. Proteins placed by automatic annotation (unreviewed entries).

Other members. Genes: Nae1 (JACJAC_R07285, A0A7L2Y9V7)
